Organism: Mus musculus (translated from human by orthology)

Regulation collected from pathway and interaction resources:
1. Foxp3 (Forkhead box protein P3) regulates transcription of [this gene product] [HTRIdb; PMID 20554955]
2. Binding partners, no direction known: Pcna [ELM, HINT; PMID 21245041, 30889214]

Target: Rnaseh2b
Identifier: Q80ZV0
Protein name: Ribonuclease H2 subunit B